# Cell cycle organisation > DNA replication > telomere replication

Organism: Sequoiadendron giganteum
Source: MapMan bin assignment (PLAZA 5.0)

Cell cycle organisation > DNA replication > telomere replication > telomerase ribonucleoprotein complex (7):
SEGI_03843, SEGI_33776, SEGI_09183, SEGI_22642, SEGI_30633, SEGI_28626, SEGI_22370

Cell cycle organisation > DNA replication > telomere replication > telomere integrity maintenance complex (6):
SEGI_32823, SEGI_21621, SEGI_08955, SEGI_19792, SEGI_35767, SEGI_31096

Cell cycle organisation > DNA replication > telomere replication > telomeric dsDNA-binding protein (6):
SEGI_32999, SEGI_30968, SEGI_17132, SEGI_01955, SEGI_00484, SEGI_31108

Identifier: 13.2.5
Parent bin: Cell cycle organisation > DNA replication
Child terms with annotated genes: Cell cycle organisation > DNA replication > telomere replication > telomerase ribonucleoprotein complex (7); Cell cycle organisation > DNA replication > telomere replication > telomere integrity maintenance complex (6); Cell cycle organisation > DNA replication > telomere replication > telomeric dsDNA-binding protein (6)
